One subsystem of KBase model GCF_000025125.1, a genome-scale metabolic model of Candidatus Atelocyanobacterium thalassa isolate ALOHA: 12 reactions and 12 genes.
The model file names no subsystems; reactions are grouped by the subsystem or pathway that their identifiers have in BiGG, VMH, KEGG or MetaCyc, so a group may be only a fragment of its pathway.

- H2O + N-Acetyl-D-glucosamine 6-phosphate <-> Acetate + D-Glucosamine phosphate in the cytosol. N-Acetyl-D-glucosamine-6-phosphate amidohydrolase (EC 3.5.1.25), encoded by UCYN_RS02740.
- H2O + D-Glucosamine phosphate -> NH3 + D-fructose-6-phosphate in the cytosol. D-glucosamine-6-phosphate aminohydrolase (ketol isomerizing) (EC 3.5.99.6), encoded by UCYN_RS01745.
- D-Glucosamine1-phosphate <-> D-Glucosamine phosphate in the cytosol. D-Glucosamine 1-phosphate 1,6-phosphomutase (EC 5.4.2.10), encoded by UCYN_RS05390 and UCYN_RS04795.
- UDP-glucose + Sulfite <-> H2O + UDP-6-sulfoquinovose in the cytosol. UDP-6-sulfo-6-deoxyglucose sulfohydrolase (EC 3.13.1.1), encoded by UCYN_RS01010.
- NADP + UDP-MurNAc <-> NADPH + H+ + UDP-N-acetylglucosamine enolpyruvate in the cytosol. UDP-N-acetylmuramate:NADP+ oxidoreductase (EC 1.1.1.158, 1.3.1.98), encoded by UCYN_RS03825.
- UDP-N-acetylglucosamine + Phosphoenolpyruvate <-> Phosphate + UDP-N-acetylglucosamine enolpyruvate in the cytosol. Phosphoenolpyruvate:UDP-N-acetyl-D-glucosamine 1-carboxyvinyl-transferase (EC 2.5.1.7), encoded by UCYN_RS05505.
- H2O + Chitobiose -> 2 N-Acetyl-D-glucosamine in the cytosol. chitobiose N-acetylglucosaminohydrolase (EC 3.2.1.52), encoded by UCYN_RS00960.
- Acetyl-CoA + D-Glucosamine1-phosphate -> CoA + H+ + N-Acetyl-D-glucosamine1-phosphate in the cytosol. Acetyl-CoA:D-glucosamine-1-phosphate N-acetyltransferase (EC 2.3.1.157), encoded by UCYN_RS00290.
- UTP + N-Acetyl-D-glucosamine1-phosphate <-> PPi + UDP-N-acetylglucosamine in the cytosol. UTP:N-acetyl-alpha-D-glucosamine-1-phosphate uridylyltransferase (EC 2.7.7.23), encoded by UCYN_RS00290.
- H2O + UDP-N-acetylglucosamine -> UDP + N-Acetyl-D-mannosamine in the cytosol. UDP-N-acetyl-D-glucosamine 2-epimerase (EC 3.2.1.183, 5.1.3.14), encoded by UCYN_RS04165.
- UDP-N-acetylglucosamine <-> UDP-N-acetyl-D-galactosamine in the cytosol. UDP-N-acetyl-D-glucosamine 4-epimerase (EC 5.1.3.2, 5.1.3.7), encoded by UCYN_RS04450 and UCYN_RS04140.
- UDP-N-acetylglucosamine <-> UDP-N-acetyl-D-mannosamine in the cytosol. UDP-N-acetyl-D-glucosamine 2-epimerase (EC 5.1.3.14), encoded by UCYN_RS04165.

Subsystem: Amino sugar and nucleotide sugar metabolism